Organism: Lolium perenne
Source: MapMan bin assignment (PLAZA 5.0)

Genes assigned to this bin (6):
V3.Lp_chr1_0G5854, V3.Lp_chr5_0G3238, V3.Lp_chr5_0G5474, V3.Lp_chr6_0G9222, V3.Lp_chr3_0G6922, V3.Lp_chr4_0G9844

MapMan bin: Cell cycle organisation > cell cycle control > cyclin-dependent regulation > cyclin activities > cyclin (CYCA)
Identifier: 13.1.1.1.1
Parent bin: Cell cycle organisation > cell cycle control > cyclin-dependent regulation > cyclin activities
